BnaC04g04900D targets
Brassica napus, PlantRegMap

Method: promoter motif matches that lie in conserved elements or pass the FunTFBS conservation filter

Targets with a functional binding site (FunTFBS) (61):
BnaA01g08340D, BnaA01g35980D, BnaA02g08730D, BnaA03g02950D, BnaA03g09720D, BnaA03g09730D, BnaA03g14630D, BnaA03g29420D, BnaA03g33350D, BnaA03g37500D, BnaA04g08220D, BnaA04g14090D, BnaA04g27060D, BnaA05g02050D, BnaA05g11910D, BnaA05g15580D, BnaA05g17780D, BnaA05g18160D, BnaA06g08140D, BnaA06g12320D, BnaA06g21410D, BnaA07g05550D, BnaA07g11740D, BnaA07g15510D, BnaA07g19540D,
BnaA07g37890D, BnaA08g00520D, BnaA08g10460D, BnaA09g05470D, BnaA10g06790D, BnaA10g20900D, BnaA10g21900D, BnaA10g24780D, BnaAnng07100D, BnaAnng14630D, BnaC01g09890D, BnaC01g34070D, BnaC01g39860D, BnaC03g19470D, BnaC04g23850D, BnaC04g41150D, BnaC04g49230D, BnaC04g51470D, BnaC04g56130D, BnaC04g56450D, BnaC05g09400D, BnaC06g35540D, BnaC06g36220D, BnaC07g04160D, BnaC07g22080D,
BnaC07g22880D, BnaC07g25370D, BnaC07g27000D, BnaC08g01410D, BnaC08g46240D, BnaC09g08030D, BnaCnng13250D, BnaCnng16230D, BnaCnng23060D, BnaCnng25170D, BnaUnng03410D
